# Pentose phosphate pathway - Pandoraea commovens
KEGG pathway pcom00030
Organism: Pandoraea commovens (Prokaryotes > Bacteria > Betaproteobacteria > Pandoraea)
Projected from a reference pathway through KEGG orthologs, so not all of it need apply to this organism.
Class: Metabolism > Carbohydrate metabolism

The pentose phosphate pathway is a process of glucose turnover that produces NADPH as reducing equivalents and pentoses as essential parts of nucleotides. There are two different phases in the pathway. One is irreversible oxidative phase in which glucose-6P is converted to ribulose-5P by oxidative decarboxylation, and NADPH is generated. The other is reversible non-oxidative phase in which phosphorylated sugars are interconverted to generate xylulose-5P, ribulose-5P, and ribose-5P. Phosphoribosyl pyrophosphate (PRPP) formed from ribose-5P is an activated compound used in the biosynthesis of histidine and purine/pyrimidine nucleotides. This pathway map also shows the Entner-Doudoroff pathway where 6-P-gluconate is dehydrated and then cleaved into pyruvate and glyceraldehyde-3P.

Pentose phosphate pathway (Pentose phosphate cycle) (module M00004, complete in this genome):
1. beta-D-Glucose 6-phosphate => D-Glucono-1,5-lactone 6-phosphate. beta-D-Glucose 6-phosphate + NADP+ <=> D-Glucono-1,5-lactone 6-phosphate + NADPH + H+ (R02736, EC 1.1.1.363, 1.1.1.49). Catalysed by glucose-6-phosphate 1-dehydrogenase: zwf (NTU39_06790). Alternatively: beta-D-Glucose 6-phosphate + NAD+ <=> D-Glucono-1,5-lactone 6-phosphate + NADH + H+ (R10907, EC 1.1.1.363). Catalysed by glucose-6-phosphate 1-dehydrogenase: zwf.
2. D-Glucono-1,5-lactone 6-phosphate => 6-Phospho-D-gluconate. D-Glucono-1,5-lactone 6-phosphate + H2O <=> 6-Phospho-D-gluconate (R02035, EC 3.1.1.31). Catalysed by 6-phosphogluconolactonase: pgl (NTU39_06795).
3. 6-Phospho-D-gluconate => D-Ribulose 5-phosphate. 6-Phospho-D-gluconate + NADP+ <=> D-Ribulose 5-phosphate + CO2 + NADPH + H+ (R01528, EC 1.1.1.44). Catalysed by 6-phosphogluconate dehydrogenase: gnd (NTU39_13355). Alternatively: 6-Phospho-D-gluconate + NAD+ <=> D-Ribulose 5-phosphate + CO2 + NADH + H+ (R10221, EC 1.1.1.343). Catalysed by 6-phosphogluconate dehydrogenase: gnd.
4. D-Ribulose 5-phosphate <=> D-Xylulose 5-phosphate (R01529, EC 5.1.3.1). Catalysed by ribulose-phosphate 3-epimerase: rpe (NTU39_24075).
5. From the product of step 3: D-Ribulose 5-phosphate <=> D-Ribose 5-phosphate. D-Ribose 5-phosphate <=> D-Ribulose 5-phosphate (R01056, EC 5.3.1.6). Catalysed by ribose 5-phosphate isomerase A: rpiA (NTU39_11570).
6. D-Ribose 5-phosphate + D-Xylulose 5-phosphate <=> Sedoheptulose 7-phosphate + D-Glyceraldehyde 3-phosphate. Sedoheptulose 7-phosphate + D-Glyceraldehyde 3-phosphate <=> D-Ribose 5-phosphate + D-Xylulose 5-phosphate (R01641, EC 2.2.1.1). Catalysed by transketolase: tkt (NTU39_13360), NTU39_23150, tkt (NTU39_23555).
7. Sedoheptulose 7-phosphate + D-Glyceraldehyde 3-phosphate <=> D-Erythrose 4-phosphate + D-Fructose 6-phosphate (R08575, EC 2.2.1.2). Catalysed by transaldolase: tal (NTU39_11565), tal (NTU39_13340).
8. D-Erythrose 4-phosphate + D-Xylulose 5-phosphate <=> D-Fructose 6-phosphate + D-Glyceraldehyde 3-phosphate. D-Fructose 6-phosphate + D-Glyceraldehyde 3-phosphate <=> D-Erythrose 4-phosphate + D-Xylulose 5-phosphate (R01067, EC 2.2.1.1). Catalysed by transketolase: tkt, NTU39_23150.
9. D-Fructose 6-phosphate <=> alpha-D-Glucose 6-phosphate. alpha-D-Glucose 6-phosphate <=> D-Fructose 6-phosphate (R13199, EC 5.3.1.9). Catalysed by glucose-6-phosphate isomerase: pgi (NTU39_15430).
10. alpha-D-Glucose 6-phosphate <=> beta-D-Glucose 6-phosphate (R02739, EC 5.3.1.9). Catalysed by glucose-6-phosphate isomerase: pgi.

Entner-Doudoroff pathway, glucose-6P => glyceraldehyde-3P + pyruvate (module M00008, complete in this genome):
1. beta-D-Glucose 6-phosphate => D-Glucono-1,5-lactone 6-phosphate. Reaction R02736 (zwf), as in step 1 of module M00004.
2. D-Glucono-1,5-lactone 6-phosphate => 6-Phospho-D-gluconate. Reaction R02035 (pgl), as in step 2 of module M00004.
3. 6-Phospho-D-gluconate => 2-Dehydro-3-deoxy-6-phospho-D-gluconate. 6-Phospho-D-gluconate <=> 2-Dehydro-3-deoxy-6-phospho-D-gluconate + H2O (R02036, EC 4.2.1.12). Catalysed by phosphogluconate dehydratase: edd (NTU39_04915), edd (NTU39_06785).
4. 2-Dehydro-3-deoxy-6-phospho-D-gluconate <=> D-Glyceraldehyde 3-phosphate + Pyruvate (R05605, EC 4.1.2.14). Catalysed by 2-dehydro-3-deoxyphosphogluconate aldolase / (4S)-4-hydroxy-2-oxoglutarate aldolase: eda (NTU39_04920).

Further reactions:
- D-Fructose 1,6-bisphosphate <=> D-Glyceraldehyde 3-phosphate. D-Fructose 1,6-bisphosphate <=> Glycerone phosphate + D-Glyceraldehyde 3-phosphate (R01068, EC 4.1.2.13). Catalysed by fructose-bisphosphate aldolase, class II: fba (NTU39_19800).
- D-Ribose 5-phosphate <=> 5-Phospho-alpha-D-ribose 1-diphosphate. ATP + D-Ribose 5-phosphate <=> AMP + 5-Phospho-alpha-D-ribose 1-diphosphate (R01049, EC 2.7.6.1). Catalysed by ribose-phosphate pyrophosphokinase: NTU39_03225, NTU39_13650.
- 2-Dehydro-3-deoxy-D-gluconate => 2-Dehydro-3-deoxy-6-phospho-D-gluconate. ATP + 2-Dehydro-3-deoxy-D-gluconate <=> ADP + 2-Dehydro-3-deoxy-6-phospho-D-gluconate (R01541, EC 2.7.1.45). Catalysed by 2-dehydro-3-deoxygluconokinase: NTU39_15810.
- D-Fructose 1,6-bisphosphate => D-Fructose 6-phosphate. D-Fructose 1,6-bisphosphate + H2O <=> D-Fructose 6-phosphate + Orthophosphate (R00762, EC 3.1.3.11). Catalysed by fructose-1,6-bisphosphatase I: NTU39_18665.
- alpha-D-Glucose 6-phosphate <=> beta-D-Fructose 6-phosphate (R02740, EC 5.3.1.9). Catalysed by glucose-6-phosphate isomerase: pgi.
- D-Gluconic acid => 6-Phospho-D-gluconate. ATP + D-Gluconic acid <=> ADP + 6-Phospho-D-gluconate (R01737, EC 2.7.1.12). Catalysed by gluconokinase: NTU39_04930.
- D-Gluconic acid <=> 2-Keto-D-gluconic acid. D-Gluconic acid + NADP+ <=> 2-Keto-D-gluconic acid + NADPH + H+ (R01739, EC 1.1.1.215). Catalysed by glyoxylate/hydroxypyruvate/2-ketogluconate reductase: NTU39_04905, NTU39_22435.
- D-Gluconic acid => 2-Keto-D-gluconic acid. D-Gluconic acid + FAD <=> 2-Keto-D-gluconic acid + FADH2 (R01741, EC 1.1.99.3). Catalysed by gluconate 2-dehydrogenase alpha chain: NTU39_09535; gluconate 2-dehydrogenase gamma chain: NTU39_09530.
- alpha-D-Ribose 1-phosphate <=> D-Ribose 5-phosphate (R01057, EC 5.4.2.2). Catalysed by phosphoglucomutase: pgm (NTU39_13365); phosphomannomutase / phosphoglucomutase: NTU39_22990.
- beta-D-Glucose <=> D-Glucono-1,5-lactone. beta-D-Glucose + NAD+ <=> D-Glucono-1,5-lactone + NADH + H+ (R01520, EC 1.1.1.47). Catalysed by glucose 1-dehydrogenase: NTU39_18130.
- beta-D-Glucose <=> D-Glucono-1,5-lactone. beta-D-Glucose + NADP+ <=> D-Glucono-1,5-lactone + NADPH + H+ (R01521, EC 1.1.1.47). Catalysed by glucose 1-dehydrogenase: NTU39_18130.
- D-Ribose 1,5-bisphosphate => 5-Phospho-alpha-D-ribose 1-diphosphate. D-Ribose 1,5-bisphosphate + ATP <=> 5-Phospho-alpha-D-ribose 1-diphosphate + ADP (R06836, EC 2.7.4.23). Catalysed by ribose 1,5-bisphosphokinase: phnN (NTU39_03395).

Modules complete in this genome:
- Pentose phosphate pathway (Pentose phosphate cycle) (M00004)
- PRPP biosynthesis, ribose-5P => PRPP (M00005)
- Pentose phosphate pathway, oxidative phase, glucose-6P => ribulose-5P (M00006)
- Pentose phosphate pathway, non-oxidative phase, fructose-6P => ribose-5P (M00007)
- Entner-Doudoroff pathway, glucose-6P => glyceraldehyde-3P + pyruvate (M00008)
